L-serine biosynthesis in Necator americanus

Class: Amino-acid biosynthesis. Proteins placed by automatic annotation (unreviewed entries).

Sub-pathway: L-serine from 3-phospho-D-glycerate
Step 2 of 3: phosphoserine transaminase (EC 2.6.1.52). Genes: NECAME_01724 (W2TS37)
  O-phospho-L-serine + 2-oxoglutarate = 3-phosphooxypyruvate + L-glutamate [RHEA:14329]
  4-(phosphooxy)-L-threonine + 2-oxoglutarate = (R)-3-hydroxy-2-oxo-4-phosphooxybutanoate + L-glutamate [RHEA:16573]
